One subsystem of EMBL GEMs Streptomyces fulvoviolaceus NRRL B 2870, a genome-scale metabolic model of Streptomyces fulvoviolaceus NRRL B 2870: 4 reactions and 4 genes.
The model file names no subsystems; reactions are grouped by the subsystem or pathway that their identifiers have in BiGG, VMH, KEGG or MetaCyc, so a group may be only a fragment of its pathway.

1. Glyoxalate carboligase, EC 4.1.1.47
   2 Glyoxylate + H+ => 2-Hydroxy-3-oxopropanoate + CO2  (cytosol)
   Genes: WP_030614605.1

2. Glycerate kinase, EC 2.7.1.31
   ATP + (R)-Glycerate => 3-Phospho-D-glycerate + ADP + H+  (cytosol)
   Genes: WP_030607699.1

3. Glycolate dehydrogenase (NAD), EC 1.1.1.79
   Glyoxylate + H+ + NADH => Glycolate + NAD+  (cytosol)
   Genes: WP_030598688.1 or WP_030604606.1

4. Glycolate dehydrogenase (NADP), EC 1.1.1.79
   Glyoxylate + H+ + NADPH => Glycolate + NADP+  (cytosol)
   Genes: WP_030598688.1

Genes: WP_030614605.1, WP_030607699.1, WP_030598688.1, WP_030604606.1

Subsystem: Glyoxylate Metabolism